# Phytohormone action > jasmonic acid > conjugation and degradation

Organism: Actinidia chinensis
Source: MapMan bin assignment (PLAZA 5.0)

Phytohormone action > jasmonic acid > conjugation and degradation > SAM-dependent carboxyl methyltransferase (1):
- Actinidia15354

Phytohormone action > jasmonic acid > conjugation and degradation > jasmonoyl-amino acid synthetase (JAR1) (1):
- Actinidia20203

Phytohormone action > jasmonic acid > conjugation and degradation > jasmonoyl-amino acid carboxylase (2):
- Actinidia08421
- Actinidia05444

Phytohormone action > jasmonic acid > conjugation and degradation > jasmonoyl-amino acid hydroxylase (2):
Actinidia05919, Actinidia36199

Identifier: 11.7.3
Parent bin: Phytohormone action > jasmonic acid
Child terms with annotated genes: Phytohormone action > jasmonic acid > conjugation and degradation > SAM-dependent carboxyl methyltransferase (1); Phytohormone action > jasmonic acid > conjugation and degradation > jasmonoyl-amino acid synthetase (JAR1) (1); Phytohormone action > jasmonic acid > conjugation and degradation > jasmonoyl-amino acid carboxylase (2); Phytohormone action > jasmonic acid > conjugation and degradation > jasmonoyl-amino acid hydroxylase (2)
